Pathway: Butanoate metabolism - Cyclonatronum proteinivorum
KEGG pathway cprv00650
Organism: Cyclonatronum proteinivorum (Prokaryotes > Bacteria > Balneolota > Cyclonatronum)
Derived from the reference map by orthology, which does not show that the pathway is active here.
Class: Metabolism > Carbohydrate metabolism

Reactions:
Acetyl-CoA <=> Acetoacetyl-CoA. 2 Acetyl-CoA <=> CoA + Acetoacetyl-CoA (R00238, EC 2.3.1.9). Catalysed by acetyl-CoA C-acetyltransferase: CYPRO_0882.
Succinate semialdehyde => Succinate. Succinate semialdehyde + NAD+ + H2O <=> Succinate + NADH + H+ (R00713, EC 1.2.1.16). Catalysed by succinate-semialdehyde dehydrogenase / glutarate-semialdehyde dehydrogenase: CYPRO_0406.
Succinate semialdehyde => Succinate. Succinate semialdehyde + NADP+ + H2O <=> Succinate + NADPH + H+ (R00714, EC 1.2.1.16, 1.2.1.79). Catalysed by succinate-semialdehyde dehydrogenase / glutarate-semialdehyde dehydrogenase: CYPRO_0406.
Acetoacetate => Acetoacetyl-CoA. ATP + Acetoacetate + CoA <=> AMP + Diphosphate + Acetoacetyl-CoA (R01357, EC 6.2.1.16). Catalysed by acetoacetyl-CoA synthetase: CYPRO_0645.
Succinate <=> Fumarate. Quinone + Succinate <=> Hydroquinone + Fumarate (R02164, EC 1.3.5.1). Catalysed by succinate dehydrogenase flavoprotein subunit: CYPRO_0901; succinate dehydrogenase iron-sulfur subunit: CYPRO_0902; succinate dehydrogenase cytochrome b subunit: CYPRO_0900.
Pyruvate => Acetyl-CoA. Acetyl-CoA + Formate <=> CoA + Pyruvate (R00212, EC 2.3.1.54). Catalysed by formate C-acetyltransferase: CYPRO_1135.
Pyruvate => Acetyl-CoA. 2 Reduced ferredoxin + Acetyl-CoA + CO2 + 2 H+ <=> 2 Oxidized ferredoxin + Pyruvate + CoA (R01196, EC 1.2.7.11). Catalysed by 2-oxoglutarate/2-oxoacid ferredoxin oxidoreductase subunit alpha: CYPRO_3295; 2-oxoglutarate/2-oxoacid ferredoxin oxidoreductase subunit beta: CYPRO_3294.
Butanal => Butanoyl-CoA. Butanal + CoA + NAD+ <=> Butanoyl-CoA + NADH + H+ (R01172, EC 1.2.1.10). Catalysed by acetaldehyde dehydrogenase / alcohol dehydrogenase: CYPRO_2004.
Crotonoyl-CoA <=> (S)-3-Hydroxybutanoyl-CoA. (S)-3-Hydroxybutanoyl-CoA <=> Crotonoyl-CoA + H2O (R03026, EC 4.2.1.150, 4.2.1.17). Catalysed by short-chain-enoyl-CoA hydratase: CYPRO_1668; 3-hydroxyacyl-CoA dehydrogenase / enoyl-CoA hydratase / 3-hydroxybutyryl-CoA epimerase: CYPRO_0423.
(S)-3-Hydroxybutanoyl-CoA <=> Acetoacetyl-CoA. (S)-3-Hydroxybutanoyl-CoA + NAD+ <=> Acetoacetyl-CoA + NADH + H+ (R01975, EC 1.1.1.35). Catalysed by 3-hydroxyacyl-CoA dehydrogenase / enoyl-CoA hydratase / 3-hydroxybutyryl-CoA epimerase: CYPRO_0423; 3-hydroxyacyl-CoA dehydrogenase: CYPRO_2001.
(S)-3-Hydroxybutanoyl-CoA <=> Acetoacetyl-CoA. (S)-3-Hydroxybutanoyl-CoA + NADP+ <=> Acetoacetyl-CoA + NADPH + H+ (R01976, EC 1.1.1.157). Catalysed by 3-hydroxybutyryl-CoA dehydrogenase: CYPRO_2009.
(S)-3-Hydroxybutanoyl-CoA <=> (R)-3-Hydroxybutanoyl-CoA (R03276, EC 5.1.2.3). Catalysed by 3-hydroxyacyl-CoA dehydrogenase / enoyl-CoA hydratase / 3-hydroxybutyryl-CoA epimerase: CYPRO_0423.
(R)-3-Hydroxybutanoyl-CoA <=> Crotonoyl-CoA. (R)-3-Hydroxybutanoyl-CoA <=> Crotonoyl-CoA + H2O (R03027, EC 4.2.1.55). Catalysed by 3-hydroxybutyryl-CoA dehydratase: CYPRO_0733.
